Organism: Lentilactobacillus sunkii DSM 19904. Proteins placed by automatic annotation (unreviewed entries).

Sub-pathway: GMP from guanine
Step 1 of 1: hypoxanthine phosphoribosyltransferase (EC 2.4.2.8). Genes: FD17_GL000622 (A0A0R1KWD4)
  IMP + diphosphate = hypoxanthine + 5-phospho-alpha-D-ribose 1-diphosphate [RHEA:17973]
  GMP + diphosphate = guanine + 5-phospho-alpha-D-ribose 1-diphosphate [RHEA:25424]

Pathway: GMP biosynthesis via salvage pathway (purine metabolism) in Lentilactobacillus sunkii DSM 19904.
